Organism: Polaribacter pectinis. Proteins placed by automatic annotation (unreviewed entries).

Sub-pathway: S-adenosyl-L-methionine from L-methionine
Step 1 of 1: methionine adenosyltransferase (EC 2.5.1.6). Genes: metK (H9W90_09720, A0A7G9L776)
  L-methionine + ATP + H2O = S-adenosyl-L-methionine + phosphate + diphosphate [RHEA:21080]

Pathway: S-adenosyl-L-methionine biosynthesis (amino-acid biosynthesis) in Polaribacter pectinis.
